Mureine biosynthesis in Microlunatus phosphovorus NM-1

Genome GCF_000270245.1 (Actinomycetota); 11 of 11 orthologous groups present.

- MurA, UDP-N-acetylglucosamine enolpyruvyl transferase (COG0766; EC 2.5.1.7): MLP_RS12310 (WP_013863424.1, 508 aa)
  phosphoenolpyruvate + UDP-N-acetyl-alpha-D-glucosamine = UDP-N-acetyl-3-O-(1-carboxyvinyl)-alpha-D-glucosamine + phosphate
- MurB, UDP-N-acetylmuramate dehydrogenase (COG0812; 1.3.1.98): MLP_RS05135 (WP_013861953.1, 347 aa)
  UDP-N-acetyl-alpha-D-muramate + NADP(+) = UDP-N-acetyl-3-O-(1-carboxyvinyl)-alpha-D-glucosamine + NADPH + H(+)
- MurC, UDP-N-acetylmuramate-alanine ligase (COG0773; EC 6.3.2.8): MLP_RS19930 (WP_013864975.1, 475 aa)
  UDP-N-acetyl-alpha-D-muramate + L-alanine + ATP = UDP-N-acetyl-alpha-D-muramoyl-L-alanine + ADP + phosphate + H(+)
- MurD, UDP-N-acetylmuramoylalanine-D-glutamate ligase (COG0771; EC 6.3.2.9): MLP_RS19945 (WP_041790353.1, 488 aa)
  UDP-N-acetyl-alpha-D-muramoyl-L-alanine + D-glutamate + ATP = UDP-N-acetyl-alpha-D-muramoyl-L-alanyl-D-glutamate + ADP + phosphate + H(+)
- MurE, UDP-N-acetylmuramyl tripeptide synthase (COG0769; EC 6.3.2.13): MLP_RS07180 (WP_041789819.1, 577 aa), MLP_RS07190 (WP_013862373.1, 941 aa), MLP_RS18640 (WP_041792959.1, 384 aa), MLP_RS19960 (WP_013864981.1, 534 aa)
  UDP-N-acetyl-alpha-D-muramoyl-L-alanyl-D-glutamate + meso-2,6-diaminopimelate + ATP = UDP-N-acetyl-alpha-D-muramoyl-L-alanyl-gamma-D-glutamyl-meso-2,6-diaminopimelate + ADP + phosphate + H(+)
- MurF, UDP-N-acetylmuramyl pentapeptide synthase (COG0770; EC 6.3.2.10): MLP_RS19955 (WP_013864980.1, 535 aa)
  UDP-N-acetyl-alpha-D-muramoyl-L-alanyl-gamma-D-glutamyl-L-lysine + D-alanyl-D-alanine + ATP = UDP-N-acetyl-alpha-D-muramoyl-L-alanyl-gamma-D-glutamyl-L-lysyl-D-alanyl-D-alanine + ADP + phosphate + H(+)
- Rfe, UDP-N-acetylmuramyl pentapeptide phosphotransferase/UDP-N-acetylglucosamine-1-phosphate transferase (COG0472; EC 2.7.8.13): MLP_RS14590 (WP_013863902.1, 376 aa), MLP_RS19950 (WP_013864979.1, 361 aa)
  UDP-N-acetyl-alpha-D-muramoyl-L-alanyl-gamma-D-glutamyl-L-lysyl-D-alanyl-D-alanine + di-trans,octa-cis-undecaprenyl phosphate = Mur2Ac(oyl-L-Ala-gamma-D-Glu-L-Lys-D-Ala-D-Ala)-di-trans,octa-cis-undecaprenyl diphosphate + UMP
- MurG, UDP-N-acetylglucosamine:LPS N-acetylglucosamine transferase (COG0707; EC 2.4.1.227): MLP_RS19935 (WP_013864976.1, 374 aa), MLP_RS23690 (WP_013865759.1, 478 aa)
  Mur2Ac(oyl-L-Ala-gamma-D-Glu-L-Lys-D-Ala-D-Ala)-di-trans,octa-cis-undecaprenyl diphosphate + UDP-N-acetyl-alpha-D-glucosamine = beta-D-GlcNAc-(1->4)-Mur2Ac(oyl-L-Ala-gamma-D-Glu-L-Lys-D-Ala-D-Ala)-di-trans,octa-cis-undecaprenyl diphosphate + UDP + H(+)
- MurI, Glutamate racemase (COG0796; EC 5.1.1.3): MLP_RS18765 (WP_013864738.1, 279 aa)
  L-glutamate = D-glutamate
- DdlA, D-alanine-D-alanine ligase (COG1181; EC 6.3.2.4): MLP_RS07190 (WP_013862373.1, 941 aa), MLP_RS10155 (WP_013862986.1, 402 aa), MLP_RS25725 (WP_041793577.1, 323 aa)
  2 D-alanine + ATP = D-alanyl-D-alanine + ADP + phosphate + H(+)
- Alr, Alanine racemase (COG0787; EC 5.1.1.1): MLP_RS00535 (WP_013861017.1, 396 aa), MLP_RS05870 (WP_013862100.1, 401 aa)
  L-alanine = D-alanine
